Pyridoxal 5'-phosphate salvage in Shewanella piezotolerans WP3

Class: Cofactor metabolism. Proteins placed by automatic annotation (unreviewed entries).

Sub-pathway: pyridoxal 5'-phosphate from pyridoxine 5'-phosphate
Step 1 of 1: pyridoxal 5'-phosphate synthase (EC 1.4.3.5). Genes: pdxH (swp_3021, B8CR67)
  pyridoxine 5'-phosphate + O2 = pyridoxal 5'-phosphate + H2O2 [RHEA:15149]
  pyridoxamine 5'-phosphate + O2 + H2O = pyridoxal 5'-phosphate + H2O2 + NH4(+) [RHEA:15817]
